L-methionine biosynthesis via de novo pathway in Cytospora schulzeri

Class: Amino-acid biosynthesis. Proteins placed by automatic annotation (unreviewed entries).

Sub-pathway: L-homoserine from L-aspartate
Step 2 of 3: aspartate-semialdehyde dehydrogenase (EC 1.2.1.11). Genes: VMCG_01602 (A0A423X3K1)
  L-aspartate 4-semialdehyde + phosphate + NADP(+) = 4-phospho-L-aspartate + NADPH + H(+) [RHEA:24284]
Step 3 of 3: homoserine dehydrogenase (EC 1.1.1.3). Genes: VMCG_03331 (A0A423WXY6)
  L-homoserine + NADP(+) = L-aspartate 4-semialdehyde + NADPH + H(+) [RHEA:15761]

Not placed at a step:
Other members. Genes: VMCG_07498 (A0A423W163)
